GDP-alpha-D-mannose biosynthesis in Pseudomonas laurentiana

Class: Nucleotide-sugar biosynthesis. Proteins placed by automatic annotation (unreviewed entries).

Sub-pathway: GDP-alpha-D-mannose from alpha-D-mannose 1-phosphate (GTP route)
Step 1 of 1: mannose-1-phosphate guanylyltransferase (EC 2.7.7.13); mannose-6-phosphate isomerase (EC 5.3.1.8). Genes: G3O07_21075 (A0A6I5RUB8)
  alpha-D-mannose 1-phosphate + GTP + H(+) = GDP-alpha-D-mannose + diphosphate [RHEA:15229]
  D-mannose 6-phosphate = D-fructose 6-phosphate [RHEA:12356]
